MapMan bin: Phytohormone action > salicylic acid > transport
Species: Durio zibethinus
Database: MapMan bin assignment (PLAZA 5.0)
Identifier: 11.8.4
Parent bin: Phytohormone action > salicylic acid
Child terms with annotated genes: Phytohormone action > salicylic acid > transport > salicylic acid transporter (EDS5) (3)

Phytohormone action > salicylic acid > transport > salicylic acid transporter (EDS5) (3):
Duzib052G0098 Duzib132G0045 Duzib248G0876
